Organism: Methylocaldum marinum. Proteins placed by automatic annotation (unreviewed entries).

Sub-pathway: heme O from protoheme
Step 1 of 1: heme o synthase (EC 2.5.1.141). Genes: cyoE (sS8_4553, A0A250KXT9)
  heme b + (2E,6E)-farnesyl diphosphate + H2O = Fe(II)-heme o + diphosphate [RHEA:28070]

Pathway: heme O biosynthesis (porphyrin-containing compound metabolism) in Methylocaldum marinum.
